Protein lipoylation via endogenous pathway in Pterulicium gracile

Class: Protein modification. Proteins placed by automatic annotation (unreviewed entries).

Sub-pathway: protein N(6)-(lipoyl)lysine from octanoyl-[acyl-carrier-protein]
Step 2 of 2: lipoyl synthase (EC 2.8.1.8). Genes: BDV98DRAFT_157765 (A0A5C3QZ29)
  [[Fe-S] cluster scaffold protein carrying a second [4Fe-4S](2+) cluster] + N(6)-octanoyl-L-lysyl-[protein] + 2 oxidized [2Fe-2S]-[ferredoxin] + 2 S-adenosyl-L-methionine + 4 H(+) = [[Fe-S] cluster scaffold protein] + N(6)-[(R)-dihydrolipoyl]-L-lysyl-[protein] + 4 Fe(3+) + 2 hydrogen sulfide + 2 5'-deoxyadenosine + 2 L-methionine + 2 reduced [2Fe-2S]-[ferredoxin] [RHEA:16585]

Not placed at a step:
Other members. Genes: BDV98DRAFT_392947 (A0A5C3QTM6)
